One subsystem of Gut microbiome atlas model msp_1985, a genome-scale metabolic model of unclassified Ruminococcus (metagenomic species pangenome msp_1985): 7 reactions.
The model file names no subsystems; reactions are grouped by the subsystem or pathway that their identifiers have in BiGG, VMH, KEGG or MetaCyc, so a group may be only a fragment of its pathway.

1. butyraldehyde:NAD+ oxidoreductase (CoA-acetylating), EC 1.2.1.10, 1.2.1.57
   NAD + CoA + Butanal -> NADH + H+ + Butyryl-CoA  (cytosol)

2. 4-Hydroxybutanoate:NAD+ oxidoreductase, EC 1.1.1.61
   NADH + H+ + 4-Oxobutanoate -> NAD + 4-Hydroxybutanoate  (cytosol)

3. acetyl-CoA: 4-hydroxybutanoate CoA transferase, EC 2.8.3.-
   Acetyl-CoA + 4-Hydroxybutanoate <-> Acetate + 4-Hydroxybutyryl-CoA  (cytosol)

4. 4-hydroxybutyryl-CoA dehydratase, EC 4.2.1.120
   4-Hydroxybutyryl-CoA <-> H2O + 3-Butenoyl-CoA  (cytosol)

5. Vinylacetyl-CoA delta3-delta2-isomerase, EC 5.3.3.3
   3-Butenoyl-CoA <-> Crotonyl-CoA  (cytosol)

6. rxn02527, EC 1.1.1.-
   NADH + H+ + Butanal -> NAD + n-Butanol  (cytosol)

7. rxn02528, EC 1.1.1.-
   NADPH + H+ + Butanal <-> NADP + n-Butanol  (cytosol)

Subsystem: Butanoate metabolism